Myo-inositol biosynthesis in Diploscapter pachys

Class: Polyol metabolism. Proteins placed by automatic annotation (unreviewed entries).

Sub-pathway: myo-inositol from D-glucose 6-phosphate
Step 1 of 2: inositol-3-phosphate synthase (EC 5.5.1.4). Genes: WR25_20929 (A0A2A2KAH4), WR25_12141 (A0A2A2KMT7)
  D-glucose 6-phosphate = 1D-myo-inositol 3-phosphate [RHEA:10716]
Step 2 of 2: inositol-phosphate phosphatase (EC 3.1.3.25). Genes: WR25_05960 (A0A2A2K9S0)
  a myo-inositol phosphate + H2O = myo-inositol + phosphate [RHEA:24056]
Step 2 of 2: inositol-phosphate phosphatase (EC 3.1.3.25); D-galactose 1-phosphate phosphatase (EC 3.1.3.94). Genes: WR25_21182 (A0A2A2LD67)
  a myo-inositol phosphate + H2O = myo-inositol + phosphate [RHEA:24056]
  alpha-D-galactose 1-phosphate + H2O = D-galactose + phosphate [RHEA:29315]
